# Methane metabolism - Mycoplasma seminis
KEGG pathway mses00680
Organism: Mycoplasma seminis (Prokaryotes > Bacteria > Mycoplasmatota > Mycoplasma)
Genes are placed on KEGG's reference pathway by orthology. The organism may not use every step.
Class: Metabolism > Energy metabolism

Methane is metabolized principally by methanotrophs and methanogens in the global carbon cycle. Methanotrophs consume methane as the only source of carbon, while methanogens produce methane as a metabolic byproduct. Methylotrophs, which are microorganisms that can obtain energy for growth by oxidizing one-carbon compounds, such as methanol and methane, are situated between methanotrophs and methanogens. Methanogens can obtain energy for growth by converting a limited number of substrates to methane under anaerobic conditions. Three types of methanogenic pathways are known: CO2 to methane, methanol to methane, and acetate to methane. Methanogens use 2-mercaptoethanesulfonate (CoM; coenzyme M) as the terminal methyl carrier in methanogenesis and have four enzymes for CoM biosynthesis. Coenzyme B-Coenzyme M heterodisulfide reductase (Hdr), requiring for the final reaction steps of methanogenic pathway, is divided into two types: cytoplasmic HdrABC in most methanogens and membrane-bound HdrED in Methanosarcina species. In methanotrophs and methyltrophs methane is oxidized to form formaldehyde, which is at the diverging point for further oxidation to CO2 for energy source and assimilation for biosynthesis. There are three pathways that convert formaldehyde to C2 or C3 compounds: serine pathway, ribulose monophosphate pathway, and xylulose monophosphate pathway. The first two pathways are found in prokaryotes and the third is found in yeast. As a special case of methylotrophs, various amines can be used as carbon sources in trimethylamine metabolism.

## Reactions
* Glycine => L-Serine. 5,10-Methylenetetrahydrofolate + Glycine + H2O <=> Tetrahydrofolate + L-Serine (R00945, EC 2.1.2.1). Catalysed by glycine hydroxymethyltransferase: glyA (Q8852_01985).
* 2-Phospho-D-glycerate <=> Phosphoenolpyruvate. 2-Phospho-D-glycerate <=> Phosphoenolpyruvate + H2O (R00658, EC 4.2.1.11). Catalysed by enolase 1/2/3: eno (Q8852_00200).
* Acetate <=> Acetyl phosphate. ATP + Acetate <=> ADP + Acetyl phosphate (R00315, EC 2.7.2.1). Catalysed by acetate kinase: Q8852_04055.
* Glycerone phosphate <=> D-Fructose 1,6-bisphosphate. D-Fructose 1,6-bisphosphate <=> Glycerone phosphate + D-Glyceraldehyde 3-phosphate (R01068, EC 4.1.2.13). Catalysed by fructose-bisphosphate aldolase, class II: fba (Q8852_00805).
* L-Serine => 5,10-Methylenetetrahydromethanopterin. L-Serine + 5,6,7,8-Tetrahydromethanopterin <=> 5,10-Methylenetetrahydromethanopterin + Glycine + H2O (R09099, EC 2.1.2.1). Catalysed by glycine hydroxymethyltransferase: glyA.
* 2-Phospho-D-glycerate <=> 3-Phospho-D-glycerate (R01518, EC 5.4.2.12). Catalysed by 2,3-bisphosphoglycerate-independent phosphoglycerate mutase: gpmI (Q8852_02570).
